Agmatine biosynthesis in Candidatus Acidianus copahuensis

Class: Amine and polyamine biosynthesis. Proteins placed by automatic annotation (unreviewed entries).

Sub-pathway: agmatine from L-arginine
Step 1 of 1: arginine decarboxylase (EC 4.1.1.19). Genes: CM19_05990 (A0A031LPB8)
  L-arginine + H(+) = agmatine + CO2 [RHEA:17641]
